Glycerol degradation via glycerol kinase pathway in Rubrobacter taiwanensis

Class: Polyol metabolism. Proteins placed by automatic annotation (unreviewed entries).

Sub-pathway: sn-glycerol 3-phosphate from glycerol
Step 1 of 1: glycerol kinase (EC 2.7.1.30). Genes: glpK (E0L93_05500, A0A4R1BMB9)
  glycerol + ATP = sn-glycerol 3-phosphate + ADP + H(+) [RHEA:21644]
